Organism: Homo sapiens

Predicted complexes listed under this subunit:
1. PON2, LRP11, [this subunit] [hu.MAP3]

Subunit: TMEM219